Organism: Colletotrichum graminicola M1.001. Proteins placed by automatic annotation (unreviewed entries).

Member: tRNA 4-demethylwyosine synthase (AdoMet-dependent) (EC 4.1.3.44). Genes: GLRG_05892 (E3QIR0)
  N(1)-methylguanosine(37) in tRNA(Phe) + pyruvate + S-adenosyl-L-methionine = 4-demethylwyosine(37) in tRNA(Phe) + 5'-deoxyadenosine + L-methionine + CO2 + H2O [RHEA:36347]
Member: tRNA(Phe) (4-demethylwyosine(37)-C(7)) aminocarboxypropyltransferase (EC 2.5.1.114). Genes: GLRG_10352 (E3QWH0)
  4-demethylwyosine(37) in tRNA(Phe) + S-adenosyl-L-methionine = 4-demethyl-7-[(3S)-3-amino-3-carboxypropyl]wyosine(37) in tRNA(Phe) + S-methyl-5'-thioadenosine + H(+) [RHEA:36355]
Member: tRNA(Phe) [7-(3-amino-3-carboxypropyl)wyosine(37)-O]-methyltransferase (EC 2.1.1.290); tRNA(Phe) {7-[3-amino-3-(methoxycarbonyl)propyl]wyosine(37)-N}-methoxycarbonyltransferase (EC 2.3.1.231). Genes: GLRG_08734 (E3QRG7)
  7-[(3S)-3-amino-3-carboxypropyl]wyosine(37) in tRNA(Phe) + S-adenosyl-L-methionine = 7-[(3S)-(3-amino-3-methoxycarbonyl)propyl]wyosine(37) in tRNA(Phe) + S-adenosyl-L-homocysteine [RHEA:36903]
  7-[(3S)-(3-amino-3-methoxycarbonyl)propyl]wyosine(37) in tRNA(Phe) + S-adenosyl-L-methionine + CO2 = wybutosine(37) in tRNA(Phe) + S-adenosyl-L-homocysteine + 2 H(+) [RHEA:37119]

Pathway: wybutosine-tRNA(Phe) biosynthesis (trna modification) in Colletotrichum graminicola M1.001.
